# LOC106298579 targets

Organism: Brassica oleracea
Source: PlantRegMap

Genes with the motif in their promoter (1126):
LOC106292177, LOC106292302, LOC106292331, LOC106292347, LOC106292365, LOC106292425, LOC106292591, LOC106292604, LOC106292621, LOC106292712, LOC106292747, LOC106292775, LOC106292814, LOC106292883, LOC106292926, LOC106292944, LOC106293008, LOC106293040, LOC106293072, LOC106293078, LOC106293109, LOC106293113, LOC106293157, LOC106293291, LOC106293363,
LOC106293399, LOC106293412, LOC106293421, LOC106293468, LOC106293552, LOC106293561, LOC106293625, LOC106293639, LOC106293715, LOC106293739, LOC106293845, LOC106293851, LOC106293858, LOC106293865, LOC106293876, LOC106294018, LOC106294089, LOC106294094, LOC106294117, LOC106294163, LOC106294230, LOC106294235, LOC106294267, LOC106294301, LOC106294403,
LOC106294529, LOC106294563, LOC106294590, LOC106294634, LOC106294656, LOC106294706, LOC106294707, LOC106294742, LOC106294757, LOC106294784, LOC106294817, LOC106294845, LOC106294951, LOC106294980, LOC106294989, LOC106295004, LOC106295007, LOC106295009, LOC106295013, LOC106295086, LOC106295090, LOC106295092, LOC106295102, LOC106295163, LOC106295170,
LOC106295225, LOC106295347, LOC106295373, LOC106295426, LOC106295466, LOC106295553, LOC106295560, LOC106295639, LOC106295701, LOC106295708, LOC106295769, LOC106295788, LOC106295842, LOC106295935, LOC106295948, LOC106295961, LOC106296010, LOC106296013, LOC106296026, LOC106296040, LOC106296042, LOC106296093, LOC106296106, LOC106296107, LOC106296127,
LOC106296128, LOC106296132, LOC106296151, LOC106296223, LOC106296227, LOC106296392, LOC106296404, LOC106296410, LOC106296484, LOC106296493, LOC106296500, LOC106296520, LOC106296526, LOC106296547, LOC106296556, LOC106296571, LOC106296613, LOC106296622, LOC106296711, LOC106296760, LOC106296788, LOC106296796, LOC106296894, LOC106296897, LOC106296928,
LOC106296978, LOC106297002, LOC106297014, LOC106297035, LOC106297040, LOC106297054, LOC106297067, LOC106297083, LOC106297084, LOC106297140, LOC106297244, LOC106297402, LOC106297403, LOC106297481, LOC106297709, LOC106297838, LOC106297867, LOC106298157, LOC106298209, LOC106298380, LOC106298408, LOC106298411, LOC106298498, LOC106298525, LOC106298579,
LOC106298631, LOC106298637, LOC106298730, LOC106298737, LOC106298769, LOC106298780, LOC106298831, LOC106298975, LOC106298981, LOC106299016, LOC106299017, LOC106299137, LOC106299144, LOC106299173, LOC106299217, LOC106299352, LOC106299396, LOC106299410, LOC106299412, LOC106299436, LOC106299502, LOC106299651, LOC106299674, LOC106299821, LOC106299908,
LOC106299911, LOC106300044, LOC106300078, LOC106300086, LOC106300145, LOC106300160, LOC106300179, LOC106300182, LOC106300201, LOC106300246, LOC106300282, LOC106300337, LOC106300386, LOC106300387, LOC106300403, LOC106300409, LOC106300459, LOC106300471, LOC106300549, LOC106300559, LOC106300574, LOC106300656, LOC106300663, LOC106300672, LOC106300674,
LOC106300775, LOC106300807, LOC106300808, LOC106300827, LOC106300838, LOC106300994, LOC106301047, LOC106301062, LOC106301069, LOC106301089, LOC106301141, LOC106301220, LOC106301241, LOC106301242, LOC106301297, LOC106301312, LOC106301355, LOC106301362, LOC106301389, LOC106301451, LOC106301528, LOC106301530, LOC106301561, LOC106301588, LOC106301599,
LOC106301636, LOC106301744, LOC106301754, LOC106301832, LOC106301983, LOC106301988, LOC106301989, LOC106302090, LOC106302204, LOC106302274, LOC106302421, LOC106302550, LOC106302577, LOC106302623, LOC106302755, LOC106302756, LOC106302776, LOC106302821, LOC106303071, LOC106303226, LOC106303318, LOC106303333, LOC106303391, LOC106303472, LOC106303474,
LOC106303506, LOC106303512, LOC106303596, LOC106303602, LOC106304112, LOC106304151, LOC106304152, LOC106304162, LOC106304234, LOC106304239, LOC106304250, LOC106304285, LOC106304317, LOC106304389, LOC106304447, LOC106304524, LOC106304630, LOC106304717, LOC106304721, LOC106304777, LOC106304800, LOC106304934, LOC106304979, LOC106304989, LOC106305008,
LOC106305025, LOC106305205, LOC106305241, LOC106305251, LOC106305302, LOC106305374, LOC106305415, LOC106305470, LOC106305478, LOC106305480, LOC106305574, LOC106305645, LOC106305668, LOC106305671, LOC106305697, LOC106305707, LOC106305764, LOC106305775, LOC106305831, LOC106305833, LOC106305865, LOC106305873, LOC106306014, LOC106306028, LOC106306072,
LOC106306081, LOC106306135, LOC106306146, LOC106306166, LOC106306192, LOC106306250, LOC106306348, LOC106306349, LOC106306359, LOC106306506, LOC106306550, LOC106306608, LOC106306625, LOC106306688, LOC106306755, LOC106306790, LOC106306929, LOC106306939, LOC106307007, LOC106307014, LOC106307152, LOC106307173, LOC106307178, LOC106307256, LOC106307274,
LOC106307348, LOC106307398, LOC106307429, LOC106307446, LOC106307460, LOC106307503, LOC106307534, LOC106307576, LOC106307702, LOC106307864, LOC106307949, LOC106308015, LOC106308115, LOC106308162, LOC106308236, LOC106308283, LOC106308290, LOC106308308, LOC106308471, LOC106308658, LOC106308691, LOC106308765, LOC106308778, LOC106308822, LOC106308829,
LOC106308867, LOC106308993, LOC106309079, LOC106309118, LOC106309170, LOC106309211, LOC106309214, LOC106309308, LOC106309354, LOC106309409, LOC106309430, LOC106309448, LOC106309466, LOC106309492, LOC106309503, LOC106309659, LOC106309671, LOC106309673, LOC106309702, LOC106309710, LOC106309830, LOC106309841, LOC106309904, LOC106309905, LOC106309941,
LOC106309979, LOC106310001, LOC106310009, LOC106310011, LOC106310114, LOC106310148, LOC106310221, LOC106310225, LOC106310232, LOC106310300, LOC106310464, LOC106310479, LOC106310581, LOC106310662, LOC106310705, LOC106310737, LOC106310776, LOC106310887, LOC106310913, LOC106310983, LOC106311001, LOC106311006, LOC106311015, LOC106311024, LOC106311141,
LOC106311157, LOC106311253, LOC106311266, LOC106311275, LOC106311280, LOC106311324, LOC106311398, LOC106311403, LOC106311459, LOC106311468, LOC106311568, LOC106311572, LOC106311590, LOC106311604, LOC106311696, LOC106311715, LOC106311716, LOC106311741, LOC106311758, LOC106311809, LOC106311813, LOC106311814, LOC106311951, LOC106311963, LOC106311978,
LOC106312029, LOC106312258, LOC106312350, LOC106312429, LOC106312441, LOC106312483, LOC106312530, LOC106312565, LOC106312627, LOC106312640, LOC106312732, LOC106312743, LOC106312777, LOC106312797, LOC106312851, LOC106312955, LOC106313030, LOC106313098, LOC106313119, LOC106313146, LOC106313164, LOC106313170, LOC106313176, LOC106313194, LOC106313205,
LOC106313290, LOC106313335, LOC106313422, LOC106313428, LOC106313586, LOC106313653, LOC106313707, LOC106313826, LOC106313866, LOC106313902, LOC106313991, LOC106314037, LOC106314111, LOC106314189, LOC106314307, LOC106314347, LOC106314411, LOC106314496, LOC106314584, LOC106314866, LOC106314905, LOC106314934, LOC106314959, LOC106315080, LOC106315095,
LOC106315119, LOC106315300, LOC106315315, LOC106315391, LOC106315423, LOC106315445, LOC106315511, LOC106315538, LOC106315569, LOC106315589, LOC106315599, LOC106315609, LOC106315646, LOC106315670, LOC106315702, LOC106315749, LOC106315750, LOC106315929, LOC106315938, LOC106316088, LOC106316103, LOC106316177, LOC106316223, LOC106316256, LOC106316257,
LOC106316259, LOC106316340, LOC106316432, LOC106316461, LOC106316482, LOC106316499, LOC106316541, LOC106316567, LOC106316571, LOC106316598, LOC106316640, LOC106316642, LOC106316655, LOC106316734, LOC106316741, LOC106316758, LOC106316766, LOC106316799, LOC106316824, LOC106316835, LOC106317035, LOC106317285, LOC106317349, LOC106317412, LOC106317463,
LOC106317535, LOC106317574, LOC106317621, LOC106317670, LOC106317681, LOC106317750, LOC106317784, LOC106317798, LOC106317806, LOC106317808, LOC106317839, LOC106317849, LOC106317872, LOC106317886, LOC106317907, LOC106317918, LOC106317923, LOC106317924, LOC106317936, LOC106317977, LOC106317980, LOC106317998, LOC106318028, LOC106318067, LOC106318171,
LOC106318187, LOC106318194, LOC106318208, LOC106318224, LOC106318231, LOC106318245, LOC106318281, LOC106318334, LOC106318364, LOC106318372, LOC106318383, LOC106318428, LOC106318470, LOC106318477, LOC106318478, LOC106318502, LOC106318567, LOC106318579, LOC106318593, LOC106318597, LOC106318604, LOC106318606, LOC106318651, LOC106318677, LOC106318693,
LOC106318712, LOC106318720, LOC106318731, LOC106318798, LOC106318818, LOC106318936, LOC106318941, LOC106318942, LOC106318952, LOC106319024, LOC106319027, LOC106319120, LOC106319161, LOC106319200, LOC106319244, LOC106319278, LOC106319340, LOC106319386, LOC106319477, LOC106319484, LOC106319547, LOC106319681, LOC106319700, LOC106319715, LOC106319732,
LOC106319751, LOC106319776, LOC106319782, LOC106319860, LOC106319918, LOC106319980, LOC106320037, LOC106320132, LOC106320187, LOC106320201, LOC106320214, LOC106320215, LOC106320255, LOC106320455, LOC106320539, LOC106320562, LOC106320577, LOC106320579, LOC106320587, LOC106320668, LOC106320670, LOC106320671, LOC106320712, LOC106320728, LOC106320870,
LOC106320882, LOC106320945, LOC106320979, LOC106321054, LOC106321087, LOC106321090, LOC106321229, LOC106321252, LOC106321254, LOC106321449, LOC106321459, LOC106321570, LOC106321579, LOC106321739, LOC106321778, LOC106321929, LOC106322253, LOC106322443, LOC106322542, LOC106322556, LOC106322561, LOC106322682, LOC106322715, LOC106322720, LOC106322761,
LOC106322769, LOC106322800, LOC106322815, LOC106322818, LOC106322840, LOC106322872, LOC106322945, LOC106323081, LOC106323087, LOC106323264, LOC106323351, LOC106323364, LOC106323377, LOC106323463, LOC106323475, LOC106323483, LOC106323519, LOC106323637, LOC106323640, LOC106323645, LOC106323702, LOC106323703, LOC106324066, LOC106324214, LOC106324308,
LOC106324310, LOC106324325, LOC106324500, LOC106324552, LOC106324572, LOC106324597, LOC106324621, LOC106324638, LOC106324698, LOC106324700, LOC106324855, LOC106324924, LOC106325046, LOC106325056, LOC106325155, LOC106325157, LOC106325177, LOC106325286, LOC106325289, LOC106325315, LOC106325328, LOC106325377, LOC106325422, LOC106325449, LOC106325482,
LOC106325483, LOC106325490, LOC106325610, LOC106325614, LOC106325681, LOC106325691, LOC106325939, LOC106325945, LOC106326135, LOC106326202, LOC106326214, LOC106326289, LOC106326321, LOC106326359, LOC106326442, LOC106326500, LOC106326526, LOC106326641, LOC106326755, LOC106326813, LOC106326815, LOC106326843, LOC106326915, LOC106326923, LOC106326982,
LOC106327008, LOC106327064, LOC106327125, LOC106327133, LOC106327134, LOC106327288, LOC106327294, LOC106327415, LOC106327450, LOC106327460, LOC106327479, LOC106327492, LOC106327508, LOC106327541, LOC106327555, LOC106327646, LOC106327707, LOC106327728, LOC106327741, LOC106327757, LOC106327772, LOC106327944, LOC106328049, LOC106328093, LOC106328110,
LOC106328145, LOC106328253, LOC106328258, LOC106328360, LOC106328379, LOC106328437, LOC106328443, LOC106328459, LOC106328550, LOC106328606, LOC106328646, LOC106328670, LOC106328745, LOC106328779, LOC106328925, LOC106328990, LOC106328999, LOC106329013, LOC106329038, LOC106329077, LOC106329080, LOC106329103, LOC106329180, LOC106329247, LOC106329252,
LOC106329317, LOC106329396, LOC106329400, LOC106329414, LOC106329461, LOC106329503, LOC106329514, LOC106329595, LOC106329620, LOC106329726, LOC106329800, LOC106329969, LOC106330038, LOC106330241, LOC106330393, LOC106330464, LOC106330477, LOC106330569, LOC106330751, LOC106330780, LOC106330927, LOC106331028, LOC106331040, LOC106331046, LOC106331182,
LOC106331197, LOC106331263, LOC106331285, LOC106331305, LOC106331307, LOC106331340, LOC106331349, LOC106331418, LOC106331432, LOC106331437, LOC106331515, LOC106331684, LOC106331713, LOC106331791, LOC106331798, LOC106331964, LOC106331971, LOC106332001, LOC106332102, LOC106332113, LOC106332139, LOC106332153, LOC106332182, LOC106332209, LOC106332262,
LOC106332323, LOC106332339, LOC106332354, LOC106332389, LOC106332418, LOC106332447, LOC106332696, LOC106332700, LOC106332833, LOC106332837, LOC106332849, LOC106332881, LOC106332932, LOC106332954, LOC106332970, LOC106333018, LOC106333140, LOC106333189, LOC106333272, LOC106333330, LOC106333438, LOC106333573, LOC106333589, LOC106333613, LOC106333670,
LOC106333726, LOC106333816, LOC106333849, LOC106333892, LOC106333971, LOC106334057, LOC106334089, LOC106334100, LOC106334178, LOC106334268, LOC106334446, LOC106334517, LOC106334533, LOC106334571, LOC106334604, LOC106334620, LOC106334639, LOC106334679, LOC106334749, LOC106334783, LOC106334882, LOC106334891, LOC106334909, LOC106334950, LOC106334960,
LOC106334970, LOC106334974, LOC106335009, LOC106335044, LOC106335050, LOC106335115, LOC106335116, LOC106335124, LOC106335136, LOC106335195, LOC106335287, LOC106335456, LOC106335494, LOC106335543, LOC106335605, LOC106335645, LOC106335652, LOC106335708, LOC106335764, LOC106335780, LOC106335808, LOC106335809, LOC106335820, LOC106335824, LOC106335846,
LOC106335886, LOC106335896, LOC106335932, LOC106335937, LOC106335988, LOC106335990, LOC106336038, LOC106336201, LOC106336218, LOC106336228, LOC106336278, LOC106336301, LOC106336343, LOC106336396, LOC106336421, LOC106336463, LOC106336504, LOC106336604, LOC106336712, LOC106336792, LOC106336808, LOC106336829, LOC106336963, LOC106337010, LOC106337050,
LOC106337153, LOC106337167, LOC106337312, LOC106337341, LOC106337345, LOC106337346, LOC106337385, LOC106337396, LOC106337439, LOC106337498, LOC106337556, LOC106337564, LOC106337568, LOC106337589, LOC106337590, LOC106337625, LOC106337640, LOC106337695, LOC106337701, LOC106337752, LOC106337790, LOC106337881, LOC106337917, LOC106337964, LOC106338127,
LOC106338286, LOC106338414, LOC106338443, LOC106338463, LOC106338510, LOC106338582, LOC106338607, LOC106338791, LOC106338798, LOC106338806, LOC106338817, LOC106338867, LOC106339046, LOC106339057, LOC106339074, LOC106339075, LOC106339203, LOC106339296, LOC106339298, LOC106339305, LOC106339331, LOC106339431, LOC106339435, LOC106339471, LOC106339472,
LOC106339507, LOC106339518, LOC106339533, LOC106339702, LOC106339703, LOC106339708, LOC106339714, LOC106339798, LOC106339835, LOC106339864, LOC106339881, LOC106339895, LOC106339903, LOC106339953, LOC106339986, LOC106340045, LOC106340182, LOC106340191, LOC106340302, LOC106340393, LOC106340458, LOC106340475, LOC106340751, LOC106340784, LOC106340787,
LOC106340802, LOC106340862, LOC106340878, LOC106340898, LOC106340916, LOC106340995, LOC106341025, LOC106341267, LOC106341284, LOC106341348, LOC106341349, LOC106341419, LOC106341429, LOC106341440, LOC106341498, LOC106341547, LOC106341597, LOC106341598, LOC106341636, LOC106341683, LOC106341725, LOC106341729, LOC106341730, LOC106341732, LOC106341799,
LOC106341811, LOC106341832, LOC106341836, LOC106341863, LOC106341865, LOC106341941, LOC106341985, LOC106342005, LOC106342011, LOC106342025, LOC106342035, LOC106342085, LOC106342086, LOC106342094, LOC106342171, LOC106342192, LOC106342202, LOC106342216, LOC106342227, LOC106342233, LOC106342344, LOC106342358, LOC106342365, LOC106342372, LOC106342375,
LOC106342478, LOC106342504, LOC106342566, LOC106342573, LOC106342594, LOC106342595, LOC106342603, LOC106342604, LOC106342616, LOC106342633, LOC106342670, LOC106342704, LOC106342707, LOC106342768, LOC106342780, LOC106342829, LOC106342860, LOC106342876, LOC106342892, LOC106343030, LOC106343042, LOC106343045, LOC106343132, LOC106343203, LOC106343218,
LOC106343278, LOC106343337, LOC106343506, LOC106343566, LOC106343578, LOC106343717, LOC106343718, LOC106343738, LOC106343777, LOC106343799, LOC106343804, LOC106343809, LOC106343810, LOC106343903, LOC106343934, LOC106343945, LOC106343950, LOC106343958, LOC106343959, LOC106343996, LOC106344005, LOC106344008, LOC106344019, LOC106344031, LOC106344044,
LOC106344064, LOC106344102, LOC106344270, LOC106344452, LOC106344526, LOC106344527, LOC106344596, LOC106344607, LOC106344769, LOC106344903, LOC106344938, LOC106344954, LOC106344982, LOC106345007, LOC106345033, LOC106345036, LOC106345060, LOC106345066, nad6, orf135, TRNAA-AGC, TRNAF-GAA, TRNAK-UUU, TRNAM-CAU, TRNAR-ACG,
TRNAY-GUA
